Organism: Coffea canephora
Source: MapMan bin assignment (PLAZA 5.0)

HAT histone acetyltransferase module (8):
Cc01_g09300, Cc05_g01040, Cc01_g18890, Cc07_g20220, Cc07_g00030, Cc06_g11730, Cc02_g09670, Cc09_g00570

DUB histone deubiquitinating module (4):
Cc08_g07560, Cc01_g14560, Cc06_g07820, Cc11_g16850

SPT recruitment module (7):
Cc04_g05470, Cc07_g10710, Cc02_g20980, Cc06_g14210, Cc04_g01030, Cc07_g06880, Cc02_g19640

Component CHR5 (1):
Cc01_g05810

MapMan bin: RNA biosynthesis > RNA polymerase II-dependent transcription > transcription co-activation > SAGA complex
Identifier: 15.3.4.3
Parent bin: RNA biosynthesis > RNA polymerase II-dependent transcription > transcription co-activation
Child terms with annotated genes: RNA biosynthesis > RNA polymerase II-dependent transcription > transcription co-activation > SAGA complex > HAT histone acetyltransferase module (8); RNA biosynthesis > RNA polymerase II-dependent transcription > transcription co-activation > SAGA complex > DUB histone deubiquitinating module (4); RNA biosynthesis > RNA polymerase II-dependent transcription > transcription co-activation > SAGA complex > SPT recruitment module (7); RNA biosynthesis > RNA polymerase II-dependent transcription > transcription co-activation > SAGA complex > component CHR5 (1)
